Organism: Marinicauda pacifica. Proteins placed by automatic annotation (unreviewed entries).

Sub-pathway: L-leucine from 3-methyl-2-oxobutanoate
Step 2 of 4: 3-isopropylmalate dehydratase (EC 4.2.1.33). Genes: leuC (E5162_07810, A0A4S2HAM0), leuD (E5162_07805, A0A4S2HB25)
  (2R,3S)-3-isopropylmalate = (2S)-2-isopropylmalate [RHEA:32287]
Step 3 of 4: 3-isopropylmalate dehydrogenase (EC 1.1.1.85). Genes: leuB (E5162_07800, A0A4S2HBT1)
  (2R,3S)-3-isopropylmalate + NAD(+) = 4-methyl-2-oxopentanoate + CO2 + NADH [RHEA:32271]
Step 4 of 4: branched-chain-amino-acid transaminase (EC 2.6.1.42). Genes: ilvE (E5162_07815, A0A4S2HAL3)
  L-valine + 2-oxoglutarate = 3-methyl-2-oxobutanoate + L-glutamate [RHEA:24813]
  L-leucine + 2-oxoglutarate = 4-methyl-2-oxopentanoate + L-glutamate [RHEA:18321]
  L-isoleucine + 2-oxoglutarate = (S)-3-methyl-2-oxopentanoate + L-glutamate [RHEA:24801]

Not placed at a step:
Other members. Genes: E5162_07820 (A0A4S2HAQ6)

Pathway: L-leucine biosynthesis (amino-acid biosynthesis) in Marinicauda pacifica.
